# Cationic antimicrobial peptide (CAMP) resistance - Hankyongella ginsenosidimutans
KEGG pathway hgn01503
Organism: Hankyongella ginsenosidimutans (Prokaryotes > Bacteria > Alphaproteobacteria > Hankyongella)
Genes are placed on KEGG's reference pathway by orthology. The organism may not use every step.
Only part of this genome's gene assignments is listed here.
Class: Human Diseases > Drug resistance: antimicrobial

[Genes]
  E6W36_10360: Do family serine endopeptidase [K04771; EC 3.4.21.107]
  E6W36_01255: hypothetical protein [K12340]
